Pathway: Arabinogalactan biosynthesis - Mycobacterium - Dietzia timorensis
KEGG pathway dtm00572
Organism: Dietzia timorensis (Prokaryotes > Bacteria > Actinomycetota > Dietzia)
The steps and any description are KEGG's general ones. This genome's genes are matched to them by orthology.
Class: Metabolism > Glycan biosynthesis and metabolism

Galactofuranan biosynthesis, decaprenyl phosphate + UDP-GlcNAc (+ dTDP-Rha/UDP-Galf) => GL-5 (module M00888, complete in this genome)
Step 1: Decaprenol phosphate + UDP-N-acetyl-D-glucosamine => GlcNAc-pyrophosphoryldecaprenol. UDP-N-acetyl-D-glucosamine + Decaprenol phosphate <=> UMP + GlcNAc-pyrophosphoryldecaprenol (R12075, EC 2.7.8.35). Catalysed by UDP-GlcNAc:undecaprenyl-phosphate/decaprenyl-phosphate GlcNAc-1-phosphate transferase: BJL86_1988.
Step 2: GlcNAc-pyrophosphoryldecaprenol + dTDP-L-rhamnose => Rhamnosyl-N-acetyl-glucosaminyl-decaprenyl diphosphate. dTDP-L-rhamnose + GlcNAc-pyrophosphoryldecaprenol <=> dTDP + Rhamnosyl-N-acetyl-glucosaminyl-decaprenyl diphosphate (R12077, EC 2.4.1.289). Catalysed by N-acetylglucosaminyl-diphospho-decaprenol L-rhamnosyltransferase: BJL86_1017.
Step 3: Rhamnosyl-N-acetyl-glucosaminyl-decaprenyl diphosphate + UDP-alpha-D-galactofuranose => Glycolipid 3. UDP-alpha-D-galactofuranose + Rhamnosyl-N-acetyl-glucosaminyl-decaprenyl diphosphate <=> UDP + Glycolipid 3 (R12078, EC 2.4.1.287). Catalysed by rhamnopyranosyl-N-acetylglucosaminyl-diphospho-decaprenol beta-1,3/1,4-galactofuranosyltransferase: BJL86_0275.
Step 4: Glycolipid 3 => Glycolipid 4. UDP-alpha-D-galactofuranose + Glycolipid 3 <=> UDP + Glycolipid 4 (R12079, EC 2.4.1.287). Catalysed by rhamnopyranosyl-N-acetylglucosaminyl-diphospho-decaprenol beta-1,3/1,4-galactofuranosyltransferase: BJL86_0275.
Step 5: Glycolipid 4 => Glycolipid 5. UDP-alpha-D-galactofuranose + Glycolipid 4 <=> UDP + Glycolipid 5 (R12080, EC 2.4.1.288). Catalysed by galactofuranosylgalactofuranosylrhamnosyl-N-acetylglucosaminyl-diphospho-decaprenol beta-1,5/1,6-galactofuranosyltransferase: BJL86_0224, BJL86_0257.

Further reactions
  AGP + Trehalose monomycolate => mAGP. Trehalose monomycolate + AGP <=> alpha,alpha-Trehalose + mAGP (R13278, EC 2.3.1.-). Catalysed by diacylglycerol O-acyltransferase / trehalose O-mycolyltransferase / mycolyltransferase Ag85: BJL86_0228.

Other genes on the map
  BJL86_0248: Arabinofuranosyltransferase AftA [K13686; EC 2.4.2.46]
  BJL86_0598: Arabinofuranosyltransferase AftA [K13686; EC 2.4.2.46]
  BJL86_0227: Terminal beta-(1->2)-arabinofuranosyltransferase [K13687; EC 2.4.2.-]
  BJL86_1775: Alpha-(1->3)-arabinofuranosyltransferase [K16647; EC 2.4.2.47]
  BJL86_0245: putative arabinosyltransferase B [K11386; EC 2.4.2.-]
  BJL86_3063: Alpha-(1->3)-arabinofuranosyltransferase [K16648; EC 2.4.2.-]
  BJL86_1016: Transcriptional regulator LytR [K27775]

Modules complete in this genome
  Galactofuranan biosynthesis, decaprenyl phosphate + UDP-GlcNAc (+ dTDP-Rha/UDP-Galf) => GL-5 (M00888)
